Phospholipid biosynthesis in Beutenbergia cavernae DSM 12333

Genome GCF_000023105.1 (Actinomycetota); 4 of 8 orthologous groups present.

- PlsC, 1-acyl-sn-glycerol-3-phosphate acyltransferase (COG0204; EC 2.3.1.51): BCAV_RS08000 (WP_015882085.1, 268 aa), BCAV_RS09595 (WP_015882400.1, 264 aa), BCAV_RS10825 (WP_015882641.1, 253 aa), BCAV_RS23465 (WP_015884216.1, 193 aa)
- CdsA, CDP-diglyceride synthetase (COG0575; EC 2.7.7.41): BCAV_RS12600 (WP_050761849.1, 272 aa)
- PgsA, Phosphatidylglycerophosphate synthase (COG0558; EC 2.7.8.5): BCAV_RS10005 (WP_015882476.1, 205 aa), BCAV_RS11560 (WP_015882787.1, 184 aa), BCAV_RS12370 (WP_043347113.1, 198 aa)
- PgpB, Membrane-associated phospholipid phosphatase (COG0671; EC 3.1.3.27): BCAV_RS21285 (WP_012725155.1, 240 aa)
Not found in this genome: PlsB (COG2937), Cls (COG1502), Psd (COG0688), PgpA (COG1267)
